Methylglyoxal Metabolism in Hyphomonas johnsonii MHS 2
Subsystem of EMBL GEMs Hyphomonas johnsonii MHS 2, a genome-scale metabolic model of Hyphomonas johnsonii MHS 2. It holds 6 reactions and 6 genes.
The model file names no subsystems; reactions are grouped by the subsystem or pathway that their identifiers have in BiGG, VMH, KEGG or MetaCyc, so a group may be only a fragment of its pathway.

- H+ + D-Lactaldehyde + NADH <-> (R)-Propane-1,2-diol + NAD+ in the cytosol. Lacaldehyde reductase (R-propane-1,2-diol forming) (EC 1.1.1.77), encoded by WP_035617992.1.
- Dihydroxyacetone phosphate -> Methylglyoxal + Phosphate in the cytosol. Methylglyoxal synthase (EC 4.2.3.3), spontaneous (no gene).
- H+ + Methylglyoxal + NADPH -> Acetol + NADP+ in the cytosol. Aldose reductase (methylglyoxal) (EC 1.1.1.-), encoded by WP_035616569.1.
- H+ + Methylglyoxal + NADPH -> L-Lactaldehyde + NADP+ in the cytosol. L-Lactaldehyde:NADP+ 1-oxidoreductase (EC 1.2.1.49), encoded by WP_035616951.1.
- Reduced glutathione + Methylglyoxal -> (R)-S-Lactoylglutathione in the cytosol. Lactoylglutathione lyase (EC 4.4.1.5), encoded by WP_035616153.1 or WP_035616906.1.
- H2O + (R)-S-Lactoylglutathione -> Reduced glutathione + H+ + D-Lactate in the cytosol. Hydroxyacylglutathione hydrolase (EC 3.1.2.6), encoded by WP_035613092.1.

Genes: WP_035616569.1, WP_035613092.1, WP_035616951.1, WP_035617992.1, WP_035616153.1, WP_035616906.1